EMBL GEMs Dysgonomonas gadei ATCC BAA 286: Glycerophospholipid metabolism
Organism: Dysgonomonas gadei ATCC BAA 286
117 reactions and 15 genes.
The model file names no subsystems; reactions are grouped by the subsystem or pathway that their identifiers have in BiGG, VMH, KEGG or MetaCyc, so a group may be only a fragment of its pathway.

- 2-Acyl-sn-glycero-3-phosphoethanolamine (n-C16:0) + ATP + Hexadecanoate (n-C16:0) → AMP + Phosphatidylethanolamine (dihexadecanoyl, n-C16:0) + Diphosphate in the cytosol. 2-acyl-glycerophospho-ethanolamine acyltransferase (n-C16:0) (EC 2.3.1.40), encoded by WP_006799603.1.
- 2-Acyl-sn-glycero-3-phosphoethanolamine (n-C16:1) + ATP + Hexadecenoate (n-C16:1) → AMP + Phosphatidylethanolamine (dihexadec-9enoyl, n-C16:1) + Diphosphate in the cytosol. 2-acyl-glycerophospho-ethanolamine acyltransferase (n-C16:1), encoded by WP_006799603.1.
- 2-Acyl-sn-glycero-3-phosphoglycerol (n-C16:0) + ATP + Hexadecanoate (n-C16:0) → AMP + Phosphatidylglycerol (dihexadecanoyl, n-C16:0) + Diphosphate in the cytosol. 2-acyl-glycerophospho-glycerol acyltransferase (n-C16:0), encoded by WP_006799603.1.
- 2-Acyl-sn-glycero-3-phosphoglycerol (n-C16:1) + ATP + Hexadecenoate (n-C16:1) → AMP + Phosphatidylglycerol (dihexadec-9-enoyl, n-C16:1) + Diphosphate in the cytosol. 2-acyl-glycerophospho-glycerol acyltransferase (n-C16:1), encoded by WP_006799603.1.
- 1,2-Diacyl-sn-glycerol (didodecanoyl, n-C12:0) + ATP → ADP + H+ + 1,2-didodecanoyl-sn-glycerol 3-phosphate in the cytosol. Diacylglycerol kinase (n-C12:0), no gene assigned.
- CTP + H+ + 1,2-didodecanoyl-sn-glycerol 3-phosphate → CDP-1,2-didodecanoylglycerol + Diphosphate in the cytosol. CDP-diacylglycerol synthetase (n-C12:0) (EC 2.7.7.41), encoded by WP_006797510.1 or WP_006800753.1.
- CDP-1,2-didodecanoylglycerol + Glycerol 3-phosphate → CMP + H+ + Phosphatidylglycerophosphate (didodecanoyl, n-C12:0) in the cytosol. Phosphatidylglycerol synthase (n-C12:0) (EC 2.7.8.5), no gene assigned.
- CDP-1,2-didodecanoylglycerol + L-Serine → CMP + H+ + Phosphatidylserine (didodecanoyl, n-C12:0) in the cytosol. Phosphatidylserine syntase (n-C12:0) (EC 2.7.8.8), encoded by WP_006800996.1.
- H+ + Phosphatidylserine (didodecanoyl, n-C12:0) → CO2 + Phosphatidylethanolamine (didodecanoyl, n-C12:0) in the cytosol. Phosphatidylserine decarboxylase (n-C12:0) (EC 4.1.1.65), encoded by WP_006800995.1.
- 1,2-Diacyl-sn-glycerol (ditetradecanoyl, n-C14:0) + ATP → ADP + H+ + 1,2-ditetradecanoyl-sn-glycerol 3-phosphate in the cytosol. Diacylglycerol kinase (n-C14:0), no gene assigned.
- CTP + H+ + 1,2-ditetradecanoyl-sn-glycerol 3-phosphate → CDP-1,2-ditetradecanoylglycerol + Diphosphate in the cytosol. CDP-diacylglycerol synthetase (n-C14:0) (EC 2.7.7.41), encoded by WP_006797510.1 or WP_006800753.1.
- CDP-1,2-ditetradecanoylglycerol + Glycerol 3-phosphate → CMP + H+ + Phosphatidylglycerophosphate (ditetradecanoyl, n-C14:0) in the cytosol. Phosphatidylglycerol synthase (n-C14:0), no gene assigned.
- H2O + Phosphatidylglycerophosphate (ditetradecanoyl, n-C14:0) → Phosphatidylglycerol (ditetradecanoyl, n-C14:0) + Phosphate in the cytosol. Phosphatidylglycerol phosphate phosphatase (n-C14:0), encoded by WP_006801417.1.
- CDP-1,2-ditetradecanoylglycerol + L-Serine → CMP + H+ + Phosphatidylserine (ditetradecanoyl, n-C14:0) in the cytosol. Phosphatidylserine syntase (n-C14:0), encoded by WP_006800996.1.
- H+ + Phosphatidylserine (ditetradecanoyl, n-C14:0) → CO2 + Phosphatidylethanolamine (ditetradecanoyl, n-C14:0) in the cytosol. Phosphatidylserine decarboxylase (n-C14:0), encoded by WP_006800995.1.
- 1,2-Diacyl-sn-glycerol (dihexadecanoyl, n-C16:0) + ATP → ADP + H+ + 1,2-dihexadecanoyl-sn-glycerol 3-phosphate in the cytosol. Diacylglycerol kinase (n-C16:0) (EC 2.7.1.107), no gene assigned.
- CTP + H+ + 1,2-dihexadecanoyl-sn-glycerol 3-phosphate → CDP-1,2-dihexadecanoylglycerol + Diphosphate in the cytosol. CDP-diacylglycerol synthetase (n-C16:0) (EC 2.7.7.41), encoded by WP_006797510.1 or WP_006800753.1.
- CDP-1,2-dihexadecanoylglycerol + Myo-Inositol → CMP + H+ + Phosphatidyl 1D myo inositol in the cytosol. CDPPT160, encoded by WP_006801419.1.
- CDP-1,2-dihexadecanoylglycerol + Glycerol 3-phosphate → CMP + H+ + Phosphatidylglycerophosphate (dihexadecanoyl, n-C16:0) in the cytosol. Phosphatidylglycerol synthase (n-C16:0) (EC 2.7.8.5), no gene assigned.
- H2O + Phosphatidylglycerophosphate (dihexadecanoyl, n-C16:0) → Phosphatidylglycerol (dihexadecanoyl, n-C16:0) + Phosphate in the cytosol. Phosphatidylglycerol phosphate phosphatase (n-C16:0) (EC 3.1.3.27), encoded by WP_006801417.1.
- CDP-1,2-dihexadecanoylglycerol + L-Serine → CMP + H+ + Phosphatidylserine (dihexadecanoyl, n-C16:0) in the cytosol. Phosphatidylserine syntase (n-C16:0) (EC 2.7.8.8), encoded by WP_006800996.1.
- H+ + Phosphatidylserine (dihexadecanoyl, n-C16:0) → CO2 + Phosphatidylethanolamine (dihexadecanoyl, n-C16:0) in the cytosol. Phosphatidylserine decarboxylase (n-C16:0) (EC 4.1.1.65), encoded by WP_006800995.1.
- 1,2-Diacyl-sn-glycerol (dihexadec-9-enoyl, n-C16:1) + ATP → ADP + H+ + 1,2-dihexadec-9-enoyl-sn-glycerol 3-phosphate in the cytosol. Diacylglycerol kinase (n-C16:1), no gene assigned.
- CTP + H+ + 1,2-dihexadec-9-enoyl-sn-glycerol 3-phosphate → CDP-1,2-dihexadec-9-enoylglycerol + Diphosphate in the cytosol. CDP-diacylglycerol synthetase (n-C16:1) (EC 2.7.7.41), encoded by WP_006797510.1 or WP_006800753.1.
- CDP-1,2-dihexadec-9-enoylglycerol + Glycerol 3-phosphate → CMP + H+ + Phosphatidylglycerophosphate (dihexadec-9-enoyl, n-C16:1) in the cytosol. Phosphatidylglycerol synthase (n-C16:1) (EC 2.7.8.5), no gene assigned.
- 2-tetradec-7-enoyl-sn-glycerol 3-phosphate + H2O → Glycerol 3-phosphate + 2 H+ + Tetradecenoate (n-C14:1) in the cytosol. Lysophospholipase L2 (2-acylglycerophosphotidate, n-C14:1) (EC 3.1.1.5), no gene assigned.
- Dodecanoyl-ACP (n-C12:0ACP) + Glycerol 3-phosphate → 1-dodecanoyl-sn-glycerol 3-phosphate + Acyl carrier protein in the cytosol. Glycerol-3-phosphate acyltransferase (C12:0) (EC 2.3.1.15), no gene assigned.
- 1-dodecanoyl-sn-glycerol 3-phosphate + Dodecanoyl-ACP (n-C12:0ACP) → Acyl carrier protein + 1,2-didodecanoyl-sn-glycerol 3-phosphate in the cytosol. 1-tetradecanoyl-sn-glycerol 3-phosphate O-acyltransferase (n-C12:0) (EC 2.3.1.51), encoded by WP_006800739.1 or WP_006801421.1.
- Glycerol 3-phosphate + Myristoyl-ACP (n-C14:0ACP) → 1-tetradecanoyl-sn-glycerol 3-phosphate + Acyl carrier protein in the cytosol. Glycerol-3-phosphate acyltransferase (C14:0) (EC 2.3.1.15), no gene assigned.
- 1-tetradecanoyl-sn-glycerol 3-phosphate + Myristoyl-ACP (n-C14:0ACP) → Acyl carrier protein + 1,2-ditetradecanoyl-sn-glycerol 3-phosphate in the cytosol. 1-tetradecanoyl-sn-glycerol 3-phosphate O-acyltransferase (n-C14:0) (EC 2.3.1.51), encoded by WP_006800739.1 or WP_006801421.1.
- Glycerol 3-phosphate + Cis-tetradec-7-enoyl-[acyl-carrier protein] (n-C14:1) → 1-tetradec-7-enoyl-sn-glycerol 3-phosphate + Acyl carrier protein in the cytosol. Glycerol-3-phosphate acyltransferase (C14:1) (EC 2.3.1.15), no gene assigned.
- 1-tetradec-7-enoyl-sn-glycerol 3-phosphate + Cis-tetradec-7-enoyl-[acyl-carrier protein] (n-C14:1) → Acyl carrier protein + 1,2-ditetradec-7-enoyl-sn-glycerol 3-phosphate in the cytosol. 1-tetradec-7-enoyl-sn-glycerol 3-phosphate O-acyltransferase (n-C14:1) (EC 2.3.1.51), encoded by WP_006800739.1.
- CTP + H+ + 1,2-ditetradec-7-enoyl-sn-glycerol 3-phosphate → CDP-1,2-ditetradec-7-enoylglycerol + Diphosphate in the cytosol. CDP-diacylglycerol synthetase (n-C14:1) (EC 2.7.7.41), encoded by WP_006800753.1.
- CDP-1,2-ditetradec-7-enoylglycerol + Glycerol 3-phosphate → CMP + H+ + Phosphatidylglycerophosphate (ditetradec-7-enoyl, n-C14:1) in the cytosol. Phosphatidylglycerol synthase (n-C14:1), no gene assigned.
- Glycerol 3-phosphate + Palmitoyl-ACP (n-C16:0ACP) → 1-hexadecanoyl-sn-glycerol 3-phosphate + Acyl carrier protein in the cytosol. Glycerol-3-phosphate acyltransferase (C16:0) (EC 2.3.1.15), no gene assigned.
- 1-hexadecanoyl-sn-glycerol 3-phosphate + Palmitoyl-ACP (n-C16:0ACP) → Acyl carrier protein + 1,2-dihexadecanoyl-sn-glycerol 3-phosphate in the cytosol. 1-hexadecanoyl-sn-glycerol 3-phosphate O-acyltransferase (n-C16:0) (EC 2.3.1.51), encoded by WP_006800739.1 or WP_006800850.1 or WP_006801421.1.
- Glycerol 3-phosphate + Cis-hexadec-9-enoyl-[acyl-carrier protein] (n-C16:1) → 1-hexadec-9-enoyl-sn-glycerol 3-phosphate + Acyl carrier protein in the cytosol. Glycerol-3-phosphate acyltransferase (C16:1) (EC 2.3.1.15), no gene assigned.
- 1-hexadec-9-enoyl-sn-glycerol 3-phosphate + Cis-hexadec-9-enoyl-[acyl-carrier protein] (n-C16:1) → Acyl carrier protein + 1,2-dihexadec-9-enoyl-sn-glycerol 3-phosphate in the cytosol. 1-hexadec-7-enoyl-sn-glycerol 3-phosphate O-acyltransferase (n-C16:1) (EC 2.3.1.51), encoded by WP_006800739.1 or WP_006801421.1.
- Glycerol 3-phosphate + Octadecanoyl-ACP (n-C18:0ACP) → 1-octadecanoyl-sn-glycerol 3-phosphate + Acyl carrier protein in the cytosol. Glycerol-3-phosphate acyltransferase (C18:0) (EC 2.3.1.15), no gene assigned.
- 1-octadecanoyl-sn-glycerol 3-phosphate + Octadecanoyl-ACP (n-C18:0ACP) → Acyl carrier protein + 1,2-dioctadecanoyl-sn-glycerol 3-phosphate in the cytosol. 1-octadecanoyl-sn-glycerol 3-phosphate O-acyltransferase (n-C18:0) (EC 2.3.1.51), encoded by WP_006800739.1 or WP_006801421.1.
- CTP + H+ + 1,2-dioctadecanoyl-sn-glycerol 3-phosphate → CDP-1,2-dioctadecanoylglycerol + Diphosphate in the cytosol. CDP-diacylglycerol synthetase (n-C18:0) (EC 2.7.7.41), encoded by WP_006797510.1 or WP_006800753.1.
- CDP-1,2-dioctadecanoylglycerol + Glycerol 3-phosphate → CMP + H+ + Phosphatidylglycerophosphate (dioctadecanoyl, n-C18:0) in the cytosol. Phosphatidylglycerol synthase (n-C18:0) (EC 2.7.8.5), no gene assigned.
- H2O + Phosphatidylglycerophosphate (dioctadecanoyl, n-C18:0) → Phosphatidylglycerol (dioctadecanoyl, n-C18:0) + Phosphate in the cytosol. Phosphatidylglycerol phosphate phosphatase (n-C18:0) (EC 3.1.3.27), encoded by WP_006801417.1.
- CDP-1,2-dioctadecanoylglycerol + L-Serine → CMP + H+ + Phosphatidylserine (dioctadecanoyl, n-C18:0) in the cytosol. Phosphatidylserine syntase (n-C18:0) (EC 2.7.8.8), encoded by WP_006800996.1.
- H+ + Phosphatidylserine (dioctadecanoyl, n-C18:0) → CO2 + Phosphatidylethanolamine (dioctadecanoyl, n-C18:0) in the cytosol. Phosphatidylserine decarboxylase (n-C18:0) (EC 4.1.1.65), encoded by WP_006800995.1.
- Glycerol 3-phosphate + Cis-octadec-11-enoyl-[acyl-carrier protein] (n-C18:1) → 1-octadec-11-enoyl-sn-glycerol 3-phosphate + Acyl carrier protein in the cytosol. Glycerol-3-phosphate acyltransferase (C18:1) (EC 2.3.1.15), no gene assigned.
- 1-octadec-11-enoyl-sn-glycerol 3-phosphate + Cis-octadec-11-enoyl-[acyl-carrier protein] (n-C18:1) → Acyl carrier protein + 1,2-dioctadec-11-enoyl-sn-glycerol 3-phosphate in the cytosol. 1-octadec-7-enoyl-sn-glycerol 3-phosphate O-acyltransferase (n-C18:1) (EC 2.3.1.51), encoded by WP_006800739.1 or WP_006801421.1.
- CTP + H+ + 1,2-dioctadec-11-enoyl-sn-glycerol 3-phosphate → CDP-1,2-dioctadec-11-enoylglycerol + Diphosphate in the cytosol. CDP-diacylglycerol synthetase (n-C18:1) (EC 2.7.7.41), encoded by WP_006797510.1 or WP_006800753.1.
- CDP-1,2-dioctadec-11-enoylglycerol + Glycerol 3-phosphate → CMP + H+ + Phosphatidylglycerophosphate (dioctadec-11-enoyl, n-C18:1) in the cytosol. Phosphatidylglycerol synthase (n-C18:1) (EC 2.7.8.5), no gene assigned.
- H2O + Phosphatidylglycerophosphate (dioctadec-11-enoyl, n-C18:1) → Phosphatidylglycerol (dioctadec-11-enoyl, n-C18:1) + Phosphate in the cytosol. Phosphatidylglycerol phosphate phosphatase (n-C18:1) (EC 3.1.3.27), encoded by WP_006801417.1.
- CDP-1,2-dioctadec-11-enoylglycerol + L-Serine → CMP + H+ + Phosphatidylserine (dioctadec-11-enoyl, n-C18:1) in the cytosol. Phosphatidylserine syntase (n-C18:1) (EC 2.7.8.8), encoded by WP_006800996.1.
- H+ + Phosphatidylserine (dioctadec-11-enoyl, n-C18:1) → CO2 + Phosphatidylethanolamine (dioctadec-11-enoyl, n-C18:1) in the cytosol. Phosphatidylserine decarboxylase (n-C18:1) (EC 4.1.1.65), encoded by WP_006800995.1.
- Glycerol 3-phosphate + NAD+ ⇌ Dihydroxyacetone phosphate + H+ + NADH in the cytosol. Glycerol-3-phosphate dehydrogenase (NAD) (EC 1.1.1.94), encoded by WP_006801410.1.
- 2-Acyl-sn-glycero-3-phosphoethanolamine (n-C14:1) + ATP + Tetradecenoate (n-C14:1) → AMP + Phosphatidylethanolamine (ditetradec-7-enoyl, n-C14:1) + Diphosphate in the cytosol. 2-acyl-glycerophospho-ethanolamine acyltransferase (n-C14:1), encoded by WP_006799603.1.
- 2-Acyl-sn-glycero-3-phosphoglycerol (n-C14:1) + ATP + Tetradecenoate (n-C14:1) → AMP + Phosphatidylglycerol (ditetradec-7-enoyl, n-C14:1) + Diphosphate in the cytosol. 2-acyl-glycerophospho-glycerol acyltransferase (n-C14:1), encoded by WP_006799603.1.
- 2-octadec-11-enoyl-sn-glycerol 3-phosphate + H2O → Glycerol 3-phosphate + 2 H+ + Octadecenoate (n-C18:1) in the cytosol. Lysophospholipase L2 (2-acylglycerophosphotidate, n-C18:1), no gene assigned.
- 2-Acyl-sn-glycero-3-phosphoethanolamine (n-C18:1) + ATP + Octadecenoate (n-C18:1) → AMP + Phosphatidylethanolamine (dioctadec-11-enoyl, n-C18:1) + Diphosphate in the cytosol. 2-acyl-glycerophospho-ethanolamine acyltransferase (n-C18:1), encoded by WP_006799603.1.
- 2-Acyl-sn-glycero-3-phosphoglycerol (n-C18:1) + ATP + Octadecenoate (n-C18:1) → AMP + Phosphatidylglycerol (dioctadec-11-enoyl, n-C18:1) + Diphosphate in the cytosol. 2-acyl-glycerophospho-glycerol acyltransferase (n-C18:1), encoded by WP_006799603.1.
- 2-Acyl-sn-glycero-3-phosphoethanolamine (n-C12:0) + H2O → Dodecanoate (n-C12:0) + Sn-Glycero-3-phosphoethanolamine + H+ in the cytosol. Lysophospholipase L2 (2-acylglycerophosphoethanolamine, n-C12:0), no gene assigned.
- 2-Acyl-sn-glycero-3-phosphoethanolamine (n-C12:0) + ATP + Dodecanoate (n-C12:0) → AMP + Phosphatidylethanolamine (didodecanoyl, n-C12:0) + Diphosphate in the cytosol. 2-acyl-glycerophospho-ethanolamine acyltransferase (n-C12:0), encoded by WP_006799603.1.
- 2-Acyl-sn-glycero-3-phosphoglycerol (n-C12:0) + ATP + Dodecanoate (n-C12:0) → AMP + Phosphatidylglycerol (didodecanoyl, n-C12:0) + Diphosphate in the cytosol. 2-acyl-glycerophospho-glycerol acyltransferase (n-C12:0), encoded by WP_006799603.1.
- Sn-Glycero-3-phosphoethanolamine + H2O → Ethanolamine + Glycerol 3-phosphate + H+ in the cytosol. Glycerophosphodiester phosphodiesterase (Glycerophosphoethanolamine) (EC 3.1.4.46), encoded by WP_006800486.1 or WP_006801447.1.
- 2-Acyl-sn-glycero-3-phosphoethanolamine (n-C14:0) + H2O → Sn-Glycero-3-phosphoethanolamine + H+ + Tetradecanoate (n-C14:0) in the cytosol. Lysophospholipase L2 (2-acylglycerophosphoethanolamine, n-C14:0), no gene assigned.
- 2-Acyl-sn-glycero-3-phosphoethanolamine (n-C14:0) + ATP + Tetradecanoate (n-C14:0) → AMP + Phosphatidylethanolamine (ditetradecanoyl, n-C14:0) + Diphosphate in the cytosol. 2-acyl-glycerophospho-ethanolamine acyltransferase (n-C14:0), encoded by WP_006799603.1.
- 2-Acyl-sn-glycero-3-phosphoglycerol (n-C14:0) + ATP + Tetradecanoate (n-C14:0) → AMP + Phosphatidylglycerol (ditetradecanoyl, n-C14:0) + Diphosphate in the cytosol. 2-acyl-glycerophospho-glycerol acyltransferase (n-C14:0), encoded by WP_006799603.1.
- 2-Acyl-sn-glycero-3-phosphoethanolamine (n-C18:1) + H2O → Sn-Glycero-3-phosphoethanolamine + H+ + Octadecenoate (n-C18:1) in the cytosol. Lysophospholipase L2 (2-acylglycerophosphoethanolamine, n-C18:1), no gene assigned.
- 2-Acyl-sn-glycero-3-phosphoglycerol (n-C18:0) + H2O → Glycerophosphoglycerol + H+ + Octadecanoate (n-C18:0) in the cytosol. Lysophospholipase L2 (2-acylglycerophosphoglycerol, n-C18:0), no gene assigned.
- Glycerophosphoglycerol + H2O → Glycerol + Glycerol 3-phosphate + H+ in the cytosol. Glycerophosphodiester phosphodiesterase (Glycerophosphoglycerol) (EC 3.1.4.46), encoded by WP_006801447.1.
- 2-Acyl-sn-glycero-3-phosphoethanolamine (n-C18:0) + ATP + Octadecanoate (n-C18:0) → AMP + Phosphatidylethanolamine (dioctadecanoyl, n-C18:0) + Diphosphate in the cytosol. 2-acyl-glycerophospho-ethanolamine acyltransferase (n-C18:0) (EC 2.3.1.40), encoded by WP_006799603.1.
- 2-Acyl-sn-glycero-3-phosphoglycerol (n-C18:0) + ATP + Octadecanoate (n-C18:0) → AMP + Phosphatidylglycerol (dioctadecanoyl, n-C18:0) + Diphosphate in the cytosol. 2-acyl-glycerophospho-glycerol acyltransferase (n-C18:0), encoded by WP_006799603.1.
- 2-Acyl-sn-glycero-3-phosphoglycerol (n-C18:1) + H2O → Glycerophosphoglycerol + H+ + Octadecenoate (n-C18:1) in the cytosol. Lysophospholipase L2 (2-acylglycerophosphoglycerol, n-C18:1), no gene assigned.
- H2O + 1,2-didodecanoyl-sn-glycerol 3-phosphate → 1,2-Diacyl-sn-glycerol (didodecanoyl, n-C12:0) + Phosphate in the periplasm. Phosphatidate phosphatase (periplasmic, n-C12:0), no gene assigned.
- H2O + 1,2-ditetradecanoyl-sn-glycerol 3-phosphate → 1,2-Diacyl-sn-glycerol (ditetradecanoyl, n-C14:0) + Phosphate in the periplasm. Phosphatidate phosphatase (periplasmic, n-C14:0), no gene assigned.
- H2O + Phosphatidylglycerophosphate (didodecanoyl, n-C12:0) → Phosphatidylglycerol (didodecanoyl, n-C12:0) + Phosphate in the periplasm. Phosphatidylglycerol phosphate phosphatase (periplasm, n-C14:0) (EC 3.1.3.27), encoded by WP_006801417.1.
- H2O + Phosphatidylglycerol (didodecanoyl, n-C12:0) → 2-Acyl-sn-glycero-3-phosphoglycerol (n-C12:0) + Dodecanoate (n-C12:0) + H+ in the periplasm. Phospholipase A1 (phosphatidylglycerol, n-C12:0) (periplasm), encoded by WP_006799449.1 or WP_006801628.1.
- H2O + Phosphatidylglycerol (didodecanoyl, n-C12:0) → 1-Acyl-sn-glycero-3-phosphoglycerol (n-C12:0) + Dodecanoate (n-C12:0) + H+ in the periplasm. Phospholipase A2 (phosphatidylglycerol, n-C12:0) (periplasm), encoded by WP_006799449.1 or WP_006801628.1.
- 1-Acyl-sn-glycero-3-phosphoglycerol (n-C12:0) + H2O → Dodecanoate (n-C12:0) + Glycerophosphoglycerol + H+ in the periplasm. Lysophospholipase L1 (2-acylglycerophosphoglycerol, n-C12:0) (periplasm), no gene assigned.
- H2O + Phosphatidylglycerophosphate (ditetradecanoyl, n-C14:0) → Phosphatidylglycerol (ditetradecanoyl, n-C14:0) + Phosphate in the periplasm. Phosphatidylglycerol phosphate phosphatase (periplasm, n-C14:0), encoded by WP_006801417.1.
- H2O + Phosphatidylglycerol (ditetradecanoyl, n-C14:0) → 2-Acyl-sn-glycero-3-phosphoglycerol (n-C14:0) + H+ + Tetradecanoate (n-C14:0) in the periplasm. Phospholipase A1 (phosphatidylglycerol, n-C14:0) (periplasm), encoded by WP_006799449.1 or WP_006801628.1.
- H2O + Phosphatidylglycerol (ditetradecanoyl, n-C14:0) → 1-Acyl-sn-glycero-3-phosphoglycerol (n-C14:0) + H+ + Tetradecanoate (n-C14:0) in the periplasm. Phospholipase A2 (phosphatidylglycerol, n-C14:0) (periplasm), encoded by WP_006799449.1 or WP_006801628.1.
- 1-Acyl-sn-glycero-3-phosphoglycerol (n-C14:0) + H2O → Glycerophosphoglycerol + H+ + Tetradecanoate (n-C14:0) in the periplasm. Lysophospholipase L1 (2-acylglycerophosphoglycerol, n-C14:0) (periplasm), no gene assigned.
- H2O + Phosphatidylglycerophosphate (ditetradec-7-enoyl, n-C14:1) → Phosphatidylglycerol (ditetradec-7-enoyl, n-C14:1) + Phosphate in the periplasm. Phosphatidylglycerol phosphate phosphatase (periplasm, n-C14:1), encoded by WP_006801417.1.
- H2O + Phosphatidylglycerol (ditetradec-7-enoyl, n-C14:1) → 2-Acyl-sn-glycero-3-phosphoglycerol (n-C14:1) + H+ + Tetradecenoate (n-C14:1) in the periplasm. Phospholipase A1 (phosphatidylglycerol, n-C14:1) (periplasm), encoded by WP_006799449.1 or WP_006801628.1.
- H2O + Phosphatidylglycerol (ditetradec-7-enoyl, n-C14:1) → 1-Acyl-sn-glycero-3-phosphoglycerol (n-C14:1) + H+ + Tetradecenoate (n-C14:1) in the periplasm. Phospholipase A2 (phosphatidylglycerol, n-C14:1) (periplasm), encoded by WP_006799449.1 or WP_006801628.1.
- 1-Acyl-sn-glycero-3-phosphoglycerol (n-C14:1) + H2O → Glycerophosphoglycerol + H+ + Tetradecenoate (n-C14:1) in the periplasm. Lysophospholipase L1 (2-acylglycerophosphoglycerol, n-C14:1) (periplasm), no gene assigned.
- H2O + Phosphatidylglycerophosphate (dihexadecanoyl, n-C16:0) → Phosphatidylglycerol (dihexadecanoyl, n-C16:0) + Phosphate in the periplasm. Phosphatidylglycerol phosphate phosphatase (periplasm, n-C16:0) (EC 3.1.3.27), encoded by WP_006801417.1.
- H2O + Phosphatidylglycerol (dihexadecanoyl, n-C16:0) → 2-Acyl-sn-glycero-3-phosphoglycerol (n-C16:0) + H+ + Hexadecanoate (n-C16:0) in the periplasm. Phospholipase A1 (phosphatidylglycerol, n-C16:0) (periplasm), encoded by WP_006799449.1 or WP_006801628.1.
- H2O + Phosphatidylglycerol (dihexadecanoyl, n-C16:0) → 1-Acyl-sn-glycero-3-phosphoglycerol (n-C16:0) + H+ + Hexadecanoate (n-C16:0) in the periplasm. Phospholipase A2 (phosphatidylglycerol, n-C16:0) (periplasm), encoded by WP_006799449.1 or WP_006801628.1.
- 1-Acyl-sn-glycero-3-phosphoglycerol (n-C16:0) + H2O → Glycerophosphoglycerol + H+ + Hexadecanoate (n-C16:0) in the periplasm. Lysophospholipase L1 (2-acylglycerophosphoglycerol, n-C16:0) (periplasm), no gene assigned.
- H2O + Phosphatidylglycerophosphate (dihexadec-9-enoyl, n-C16:1) → Phosphatidylglycerol (dihexadec-9-enoyl, n-C16:1) + Phosphate in the periplasm. Phosphatidylglycerol phosphate phosphatase (periplasm, n-C16:1) (EC 3.1.3.27), encoded by WP_006801417.1.
- 2 Phosphatidylglycerol (dihexadec-9-enoyl, n-C16:1) ⇌ Cardiolipin (tetrahexadec-9-enoyl, n-C16:1) + Glycerol in the periplasm. Cardiolipin synthase (periplasmic, n-C16:1), no gene assigned.
- Cardiolipin (tetrahexadec-9-enoyl, n-C16:1) + H2O → H+ + 1,2-dihexadec-9-enoyl-sn-glycerol 3-phosphate + Phosphatidylglycerol (dihexadec-9-enoyl, n-C16:1) in the periplasm. Cardiolipin hydrolase (periplasm, n-C16:1), no gene assigned.
- H2O + 1,2-dihexadec-9-enoyl-sn-glycerol 3-phosphate → 1,2-Diacyl-sn-glycerol (dihexadec-9-enoyl, n-C16:1) + Phosphate in the periplasm. Phosphatidate phosphatase (periplasmic, n-C16:1), no gene assigned.
- H2O + 1,2-dihexadec-9-enoyl-sn-glycerol 3-phosphate → 1-hexadec-9-enoyl-sn-glycerol 3-phosphate + H+ + Hexadecenoate (n-C16:1) in the periplasm. Phospholipase A2 (phosphatidate, n-C16:1) (periplasm), encoded by WP_006799449.1 or WP_006801628.1.
- 1-hexadec-9-enoyl-sn-glycerol 3-phosphate + H2O → Glycerol 3-phosphate + H+ + Hexadecenoate (n-C16:1) in the periplasm. Lysophospholipase L1 (2-acylglycerophosphotidate, n-C16:1) (periplasm), no gene assigned.
- H2O + Phosphatidylglycerol (dihexadec-9-enoyl, n-C16:1) → 2-Acyl-sn-glycero-3-phosphoglycerol (n-C16:1) + H+ + Hexadecenoate (n-C16:1) in the periplasm. Phospholipase A1 (phosphatidylglycerol, n-C16:1) (periplasm), encoded by WP_006799449.1 or WP_006801628.1.
- H2O + Phosphatidylglycerophosphate (dioctadecanoyl, n-C18:0) → Phosphatidylglycerol (dioctadecanoyl, n-C18:0) + Phosphate in the periplasm. Phosphatidylglycerol phosphate phosphatase (periplasm, n-C18:0) (EC 3.1.3.27), encoded by WP_006801417.1.
- H2O + Phosphatidylglycerol (dioctadecanoyl, n-C18:0) → 2-Acyl-sn-glycero-3-phosphoglycerol (n-C18:0) + H+ + Octadecanoate (n-C18:0) in the periplasm. Phospholipase A1 (phosphatidylglycerol, n-C18:0) (periplasm), encoded by WP_006799449.1 or WP_006801628.1.
- H2O + Phosphatidylglycerophosphate (dioctadec-11-enoyl, n-C18:1) → Phosphatidylglycerol (dioctadec-11-enoyl, n-C18:1) + Phosphate in the periplasm. Phosphatidylglycerol phosphate phosphatase (periplasm, n-C18:1) (EC 3.1.3.27), encoded by WP_006801417.1.
- H2O + Phosphatidylglycerol (dioctadec-11-enoyl, n-C18:1) → 2-Acyl-sn-glycero-3-phosphoglycerol (n-C18:1) + H+ + Octadecenoate (n-C18:1) in the periplasm. Phospholipase A1 (phosphatidylglycerol, n-C18:1) (periplasm), encoded by WP_006799449.1 or WP_006801628.1.
- H2O + 1,2-ditetradec-7-enoyl-sn-glycerol 3-phosphate → 2-tetradec-7-enoyl-sn-glycerol 3-phosphate + Tetradecenoate (n-C14:1) in the periplasm. Phospholipase A1 (phosphatidate, n-C14:1) (periplasm) (EC 3.1.1.32), encoded by WP_006799449.1 or WP_006801628.1.
- H2O + 1,2-dioctadec-11-enoyl-sn-glycerol 3-phosphate → 2-octadec-11-enoyl-sn-glycerol 3-phosphate + Octadecenoate (n-C18:1) in the periplasm. Phospholipase A1 (phosphatidate, n-C18:1) (periplasm), encoded by WP_006799449.1 or WP_006801628.1.
- H2O + Phosphatidylethanolamine (didodecanoyl, n-C12:0) → 2-Acyl-sn-glycero-3-phosphoethanolamine (n-C12:0) + Dodecanoate (n-C12:0) + H+ in the periplasm. Phospholipase A1 (phosphatidylethanolamine, n-C12:0) (periplasm), encoded by WP_006799449.1 or WP_006801628.1.
- H2O + Phosphatidylethanolamine (ditetradecanoyl, n-C14:0) → 2-Acyl-sn-glycero-3-phosphoethanolamine (n-C14:0) + H+ + Tetradecanoate (n-C14:0) in the periplasm. Phospholipase A1 (phosphatidylethanolamine, n-C14:0) (periplasm), encoded by WP_006799449.1 or WP_006801628.1.
- H2O + Phosphatidylethanolamine (ditetradec-7-enoyl, n-C14:1) → 2-Acyl-sn-glycero-3-phosphoethanolamine (n-C14:1) + H+ + Tetradecenoate (n-C14:1) in the periplasm. Phospholipase A1 (phosphatidylethanolamine, n-C14:1) (periplasm), encoded by WP_006799449.1 or WP_006801628.1.
- H2O + Phosphatidylethanolamine (dihexadecanoyl, n-C16:0) → 2-Acyl-sn-glycero-3-phosphoethanolamine (n-C16:0) + H+ + Hexadecanoate (n-C16:0) in the periplasm. Phospholipase A1 (phosphatidylethanolamine, n-C16:0) (periplasm) (EC 3.1.1.32), encoded by WP_006799449.1 or WP_006801628.1.
- H2O + Phosphatidylethanolamine (dihexadec-9enoyl, n-C16:1) → 2-Acyl-sn-glycero-3-phosphoethanolamine (n-C16:1) + H+ + Hexadecenoate (n-C16:1) in the periplasm. Phospholipase A1 (phosphatidylethanolamine, n-C16:1) (periplasm), encoded by WP_006799449.1 or WP_006801628.1.
- H2O + Phosphatidylethanolamine (dioctadecanoyl, n-C18:0) → 2-Acyl-sn-glycero-3-phosphoethanolamine (n-C18:0) + H+ + Octadecanoate (n-C18:0) in the periplasm. Phospholipase A1 (phosphatidylethanolamine, n-C18:0) (periplasm) (EC 3.1.1.32), encoded by WP_006799449.1 or WP_006801628.1.
- H2O + Phosphatidylethanolamine (dioctadec-11-enoyl, n-C18:1) → 2-Acyl-sn-glycero-3-phosphoethanolamine (n-C18:1) + H+ + Octadecenoate (n-C18:1) in the periplasm. Phospholipase A1 (phosphatidylethanolamine, n-C18:1) (periplasm), encoded by WP_006799449.1 or WP_006801628.1.
- H2O + 1,2-dihexadecanoyl-sn-glycerol 3-phosphate → 1-hexadecanoyl-sn-glycerol 3-phosphate + H+ + Hexadecanoate (n-C16:0) in the periplasm. Phospholipase A2 (phosphatidate, n-C16:0) (periplasm) (EC 3.1.1.4), encoded by WP_006799449.1 or WP_006801628.1.
- 1-hexadecanoyl-sn-glycerol 3-phosphate + H2O → Glycerol 3-phosphate + H+ + Hexadecanoate (n-C16:0) in the periplasm. Lysophospholipase L1 (2-acylglycerophosphotidate, n-C16:0) (periplasm) (EC 3.1.1.5), no gene assigned.
- H2O + 1,2-dioctadecanoyl-sn-glycerol 3-phosphate → 1-octadecanoyl-sn-glycerol 3-phosphate + H+ + Octadecanoate (n-C18:0) in the periplasm. Phospholipase A2 (phosphatidate, n-C18:0) (periplasm) (EC 3.1.1.4), encoded by WP_006799449.1 or WP_006801628.1.
- 1-octadecanoyl-sn-glycerol 3-phosphate + H2O → Glycerol 3-phosphate + H+ + Octadecanoate (n-C18:0) in the periplasm. Lysophospholipase L1 (2-acylglycerophosphotidate, n-C18:0) (periplasm) (EC 3.1.1.5), no gene assigned.
- H2O + Phosphatidylethanolamine (dihexadecanoyl, n-C16:0) → 1-Acyl-sn-glycero-3-phosphoethanolamine (n-C16:0) + H+ + Hexadecanoate (n-C16:0) in the periplasm. Phospholipase A2 (phosphatidylethanolamine, n-C16:0) (periplasm), encoded by WP_006799449.1 or WP_006801628.1.
- 1-Acyl-sn-glycero-3-phosphoethanolamine (n-C16:0) + H2O → Sn-Glycero-3-phosphoethanolamine + H+ + Hexadecanoate (n-C16:0) in the periplasm. Lysophospholipase L1 (2-acylglycerophosphoethanolamine, n-C16:0) (periplasm), no gene assigned.
- H2O + Phosphatidylethanolamine (dioctadecanoyl, n-C18:0) → 1-Acyl-sn-glycero-3-phosphoethanolamine (n-C18:0) + H+ + Octadecanoate (n-C18:0) in the periplasm. Phospholipase A2 (phosphatidylethanolamine, n-C18:0) (periplasm), encoded by WP_006799449.1 or WP_006801628.1.
- 1-Acyl-sn-glycero-3-phosphoethanolamine (n-C18:0) + H2O → Sn-Glycero-3-phosphoethanolamine + H+ + Octadecanoate (n-C18:0) in the periplasm. Lysophospholipase L1 (2-acylglycerophosphoethanolamine, n-C18:0) (periplasm), no gene assigned.